Penicillin and cephalosporin biosynthesis - Pusillimonas sp. T7-7
KEGG pathway put00311
Organism: Pusillimonas sp. T7-7 (Prokaryotes > Bacteria > Betaproteobacteria > Pusillimonas)
The steps and any description are KEGG's general ones. This genome's genes are matched to them by orthology.
Only part of this genome's gene assignments is listed here.
Class: Metabolism > Biosynthesis of other secondary metabolites

Penicillins (Penams) and cephalosporins (cephems) are beta-lactam antibiotics containing 6-aminopenicillanate (6-APA) and 7-aminocephalosporanate (7-ACA) nuclei, respectively. 6-APA and 7-ACA are key intermediates for a variety of semisynthetic penicillin and cephalosporin derivatives. Penicillins are produced only by fungi, while cephalosporins (including cephamycins) are produced by fungi and bacteria. Both antibiotics are synthesized from L-2-aminoadipate, L-cysteine and L-valine through a common pathway. It starts with the condensation of these three amino acids by the non-ribosomal peptide synthetase to form the tripeptide delta-(L-2-aminoadipyl)-L-cysteinyl-D-valine (ACV). The linear ACV tripeptide is then converted to bicyclic isopenicillin N by isopenicillin N synthase, in which the beta-lactam ring is formed. Isopenicillin N is the branch point of penicillin and cephalosporin pathways.

## Reactions
* Penicillin => Penicilloic acid. Penicillin + H2O <=> Penicilloic acid (R06363, EC 3.5.2.6). Catalysed by beta-lactamase class A: PT7_2256.
